# Purine metabolism - Stenotrophomonas cyclobalanopsidis
KEGG pathway scyc00230
Organism: Stenotrophomonas cyclobalanopsidis (Prokaryotes > Bacteria > other Gammaproteobacteria > Stenotrophomonas)
The steps and any description are KEGG's general ones. This genome's genes are matched to them by orthology.
Only part of this genome's gene assignments is listed here.
Class: Metabolism > Nucleotide metabolism

## De novo purine biosynthesis, PRPP + glutamine => IMP (module M00048, complete in this genome)
Step 1: 5-Phospho-alpha-D-ribose 1-diphosphate + L-Glutamine => 5-Phosphoribosylamine. 5-Phosphoribosylamine + Diphosphate + L-Glutamate <=> L-Glutamine + 5-Phospho-alpha-D-ribose 1-diphosphate + H2O (R01072, EC 2.4.2.14). Catalysed by amidophosphoribosyltransferase: purF (AB1723_00355).
Step 2: 5-Phosphoribosylamine => 5'-Phosphoribosylglycinamide. ATP + 5-Phosphoribosylamine + Glycine <=> ADP + Orthophosphate + 5'-Phosphoribosylglycinamide (R04144, EC 6.3.4.13). Catalysed by phosphoribosylamine---glycine ligase: purD (AB1723_13000).
Step 3: 5'-Phosphoribosylglycinamide => 5'-Phosphoribosyl-N-formylglycinamide. 10-Formyltetrahydrofolate + 5'-Phosphoribosylglycinamide <=> Tetrahydrofolate + 5'-Phosphoribosyl-N-formylglycinamide (R04325, EC 2.1.2.2). Catalysed by phosphoribosylglycinamide formyltransferase 1: purN (AB1723_01020).
Step 4: 5'-Phosphoribosyl-N-formylglycinamide => 2-(Formamido)-N1-(5'-phosphoribosyl)acetamidine. ATP + 5'-Phosphoribosyl-N-formylglycinamide + L-Glutamine + H2O <=> ADP + Orthophosphate + 2-(Formamido)-N1-(5'-phosphoribosyl)acetamidine + L-Glutamate (R04463, EC 6.3.5.3). Catalysed by phosphoribosylformylglycinamidine synthase: purL (AB1723_18245).
Step 5: 2-(Formamido)-N1-(5'-phosphoribosyl)acetamidine => Aminoimidazole ribotide. ATP + 2-(Formamido)-N1-(5'-phosphoribosyl)acetamidine <=> ADP + Orthophosphate + Aminoimidazole ribotide (R04208, EC 6.3.3.1). Catalysed by phosphoribosylformylglycinamidine cyclo-ligase: purM (AB1723_01030).
Step 6: Aminoimidazole ribotide => 5-Carboxyamino-1-(5-phospho-D-ribosyl)imidazole. Reaction R07404.
Step 7: 5-Carboxyamino-1-(5-phospho-D-ribosyl)imidazole <=> 1-(5-Phospho-D-ribosyl)-5-amino-4-imidazolecarboxylate (R07405, EC 5.4.99.18). Catalysed by 5-(carboxyamino)imidazole ribonucleotide mutase: purE (AB1723_02995).
Step 8: 1-(5-Phospho-D-ribosyl)-5-amino-4-imidazolecarboxylate <=> 1-(5'-Phosphoribosyl)-5-amino-4-(N-succinocarboxamide)-imidazole. Reaction R04591.
Step 9: 1-(5'-Phosphoribosyl)-5-amino-4-(N-succinocarboxamide)-imidazole <=> 1-(5'-Phosphoribosyl)-5-amino-4-imidazolecarboxamide. 1-(5'-Phosphoribosyl)-5-amino-4-(N-succinocarboxamide)-imidazole <=> Fumarate + 1-(5'-Phosphoribosyl)-5-amino-4-imidazolecarboxamide (R04559, EC 4.3.2.2). Catalysed by adenylosuccinate lyase: purB (AB1723_07795).
Step 10: 1-(5'-Phosphoribosyl)-5-amino-4-imidazolecarboxamide => 1-(5'-Phosphoribosyl)-5-formamido-4-imidazolecarboxamide. 10-Formyltetrahydrofolate + 1-(5'-Phosphoribosyl)-5-amino-4-imidazolecarboxamide <=> Tetrahydrofolate + 1-(5'-Phosphoribosyl)-5-formamido-4-imidazolecarboxamide (R04560, EC 2.1.2.3). Catalysed by phosphoribosylaminoimidazolecarboxamide formyltransferase / IMP cyclohydrolase: purH (AB1723_12990).
Step 11: 1-(5'-Phosphoribosyl)-5-formamido-4-imidazolecarboxamide <=> IMP. IMP + H2O <=> 1-(5'-Phosphoribosyl)-5-formamido-4-imidazolecarboxamide (R01127, EC 3.5.4.10). Catalysed by phosphoribosylaminoimidazolecarboxamide formyltransferase / IMP cyclohydrolase: purH.

## Guanine ribonucleotide biosynthesis, IMP => GDP,GTP (module M00050, complete in this genome)
Step 1: IMP => Xanthosine 5'-phosphate. IMP + NAD+ + H2O <=> Xanthosine 5'-phosphate + NADH + H+ (R01130, EC 1.1.1.205). Catalysed by IMP dehydrogenase: guaB (AB1723_04430).
Step 2: Xanthosine 5'-phosphate => GMP. ATP + Xanthosine 5'-phosphate + Ammonia <=> AMP + Diphosphate + GMP (R01230, EC 6.3.5.2). Catalysed by GMP synthase (glutamine-hydrolysing): AB1723_06965. Alternatively: ATP + Xanthosine 5'-phosphate + L-Glutamine + H2O <=> AMP + Diphosphate + GMP + L-Glutamate (R01231, EC 6.3.5.2). Catalysed by GMP synthase (glutamine-hydrolysing): AB1723_06965.
Step 3: GMP <=> GDP. ATP + GMP <=> ADP + GDP (R00332, EC 2.7.4.8). Catalysed by guanylate kinase: gmk (AB1723_11110).
Step 4: GDP <=> GTP. ATP + GDP <=> ADP + GTP (R00330, EC 2.7.4.6). Catalysed by nucleoside-diphosphate kinase: ndk (AB1723_04380).

## Adenine ribonucleotide biosynthesis, IMP => ADP,ATP (module M00049, complete in this genome)
Step 1: IMP => N6-(1,2-Dicarboxyethyl)-AMP. GTP + IMP + L-Aspartate <=> GDP + Orthophosphate + N6-(1,2-Dicarboxyethyl)-AMP (R01135, EC 6.3.4.4). Catalysed by adenylosuccinate synthase: AB1723_09835.
Step 2: N6-(1,2-Dicarboxyethyl)-AMP => AMP. N6-(1,2-Dicarboxyethyl)-AMP <=> Fumarate + AMP (R01083, EC 4.3.2.2). Catalysed by adenylosuccinate lyase: purB.
Step 3: AMP <=> ADP. ATP + AMP <=> 2 ADP (R00127, EC 2.7.4.3). Catalysed by adenylate kinase: AB1723_11310.
Step 4: ADP <=> ATP. ATP + NDP <=> ADP + Nucleoside triphosphate (R00331, EC 2.7.4.6). Catalysed by nucleoside-diphosphate kinase: ndk.

## Adenine ribonucleotide degradation, AMP => Urate (module M00958, partly present)
Step 1: AMP => IMP. Reaction R00181.
Step 2: IMP => Inosine. IMP + H2O <=> Inosine + Orthophosphate (R01126, EC 3.1.3.5). Catalysed by 5'/3'-nucleotidase: surE (AB1723_03430).
Step 3: From the substrate of step 1: AMP => Adenosine. AMP + H2O <=> Adenosine + Orthophosphate (R00183, EC 3.1.3.5). Catalysed by 5'/3'-nucleotidase: surE.
Step 4: Adenosine => Inosine. Adenosine + H2O <=> Inosine + Ammonia (R01560, EC 3.5.4.4). Catalysed by purine-nucleoside/S-methyl-5'-thioadenosine phosphorylase / adenosine deaminase: pgeF (AB1723_10615).
Step 5: Inosine <=> Hypoxanthine. Inosine + Orthophosphate <=> Hypoxanthine + alpha-D-Ribose 1-phosphate (R01863, EC 2.4.2.1). Catalysed by purine-nucleoside/S-methyl-5'-thioadenosine phosphorylase / adenosine deaminase: pgeF.
Step 6: Hypoxanthine => Xanthine. Hypoxanthine + NAD+ + H2O <=> Xanthine + NADH + H+ (R01768, EC 1.17.1.4). Catalysed by xanthine dehydrogenase YagR molybdenum-binding subunit: paoC (AB1723_06225); xanthine dehydrogenase YagT iron-sulfur-binding subunit: paoA (AB1723_06215).
Step 7: Xanthine => Urate. Xanthine + NAD+ + H2O <=> Urate + NADH + H+ (R02103, EC 1.17.1.4). Catalysed by xanthine dehydrogenase YagR molybdenum-binding subunit: paoC; xanthine dehydrogenase YagT iron-sulfur-binding subunit: paoA.

## Guanine ribonucleotide degradation, GMP => Urate (module M00959, partly present)
Step 1: GMP => Guanosine. GMP + H2O <=> Guanosine + Orthophosphate (R01227, EC 3.1.3.5). Catalysed by 5'/3'-nucleotidase: surE.
Step 2: Guanosine <=> Guanine. Guanosine + Orthophosphate <=> Guanine + alpha-D-Ribose 1-phosphate (R02147, EC 2.4.2.1). Catalysed by purine-nucleoside/S-methyl-5'-thioadenosine phosphorylase / adenosine deaminase: pgeF.
Step 3: Guanine => Xanthine. Reaction R01676.
Step 4: Xanthine => Urate. Reaction R02103 (paoC, paoA), as in step 7 of module M00958.

## Further reactions
  1-(5'-Phosphoribosyl)-5-amino-4-imidazolecarboxamide <=> 5-Amino-4-imidazolecarboxyamide. 1-(5'-Phosphoribosyl)-5-amino-4-imidazolecarboxamide + Diphosphate <=> 5-Amino-4-imidazolecarboxyamide + 5-Phospho-alpha-D-ribose 1-diphosphate (R04378, EC 2.4.2.7). Catalysed by adenine phosphoribosyltransferase: AB1723_04255.
  AMP => Adenine. AMP + H2O <=> Adenine + D-Ribose 5-phosphate (R00182, EC 3.2.2.4). Catalysed by pyrimidine/purine-5'-nucleotide nucleosidase: ppnN (AB1723_03025).
  dAMP <=> dADP. ATP + dAMP <=> ADP + dADP (R01547, EC 2.7.4.3). Catalysed by adenylate kinase: AB1723_11310.
  dADP <=> dATP. ATP + dADP <=> ADP + dATP (R01137, EC 2.7.4.6). Catalysed by nucleoside-diphosphate kinase: ndk.
  dAMP <=> Deoxyadenosine. dAMP + H2O <=> Deoxyadenosine + Orthophosphate (R02088, EC 3.1.3.5). Catalysed by 5'/3'-nucleotidase: surE.
  AMP <=> Adenine. AMP + Diphosphate <=> Adenine + 5-Phospho-alpha-D-ribose 1-diphosphate (R00190, EC 2.4.2.7). Catalysed by adenine phosphoribosyltransferase: AB1723_04255.
  Adenosine <=> AMP. ATP + Adenosine <=> ADP + AMP (R00185, EC 2.7.1.20). Catalysed by adenosine kinase: AB1723_12030.
  Adenosine <=> Adenine. Adenosine + Orthophosphate <=> Adenine + alpha-D-Ribose 1-phosphate (R01561, EC 2.4.2.1). Catalysed by purine-nucleoside/S-methyl-5'-thioadenosine phosphorylase / adenosine deaminase: pgeF.
  Xanthosine 5'-phosphate => Xanthosine. Xanthosine 5'-phosphate + H2O <=> Xanthosine + Orthophosphate (R02719, EC 3.1.3.5). Catalysed by 5'/3'-nucleotidase: surE.
  ATP => AMP. ATP + H2O <=> AMP + Diphosphate (R00087, EC 3.6.1.9). Catalysed by nucleoside triphosphate diphosphatase: mazG (AB1723_10150).
  dGDP <=> dGTP. ATP + dGDP <=> ADP + dGTP (R01857, EC 2.7.4.6). Catalysed by nucleoside-diphosphate kinase: ndk.
  dGTP => dGMP. dGTP + H2O <=> dGMP + Diphosphate (R01855, EC 3.6.1.-). Catalysed by XTP/dITP diphosphohydrolase: rdgB (AB1723_11145).
  dGMP <=> Deoxyguanosine. dGMP + H2O <=> Deoxyguanosine + Orthophosphate (R01968, EC 3.1.3.5). Catalysed by 5'/3'-nucleotidase: surE.
  dGMP <=> dGDP. ATP + dGMP <=> ADP + dGDP (R02090, EC 2.7.4.8). Catalysed by guanylate kinase: gmk.
  N6-Succino-2-amino-2'-deoxyadenylate => dZMP. N6-Succino-2-amino-2'-deoxyadenylate <=> dZMP + Fumarate (R12851, EC 4.3.2.2). Catalysed by adenylosuccinate lyase: purB.
  dZMP => dZDP. dZMP + ATP <=> dZDP + ADP (R12852, EC 2.7.4.8). Catalysed by guanylate kinase: gmk.
  dZDP => dZTP. dZDP + ATP <=> dZTP + ADP (R12853, EC 2.7.4.6). Catalysed by nucleoside-diphosphate kinase: ndk.
  GTP => GMP. GTP + H2O <=> GMP + Diphosphate (R00426, EC 3.6.1.9). Catalysed by nucleoside triphosphate diphosphatase: mazG.
  Guanosine 3'-diphosphate 5'-triphosphate <=> Guanosine 3',5'-bis(diphosphate). Guanosine 3'-diphosphate 5'-triphosphate + H2O <=> Guanosine 3',5'-bis(diphosphate) + Orthophosphate (R03409, EC 3.6.1.11, 3.6.1.40). Catalysed by exopolyphosphatase / guanosine-5'-triphosphate,3'-diphosphate pyrophosphatase: ppx (AB1723_00400).
  IDP <=> ITP. ATP + IDP <=> ADP + ITP (R00722, EC 2.7.4.6). Catalysed by nucleoside-diphosphate kinase: ndk.
  ITP => IMP. ITP + H2O <=> IMP + Diphosphate (R00720, EC 3.6.1.66). Catalysed by XTP/dITP diphosphohydrolase: rdgB; nucleoside triphosphate diphosphatase: mazG.
  ADP-ribose => D-Ribose 5-phosphate. ADP-ribose + H2O <=> AMP + D-Ribose 5-phosphate (R01054, EC 3.6.1.-). Catalysed by ADP compounds hydrolase: nudE (AB1723_10160).
  XTP => Xanthosine 5'-phosphate. XTP + H2O <=> Xanthosine 5'-phosphate + Diphosphate (R02720, EC 3.6.1.66). Catalysed by XTP/dITP diphosphohydrolase: rdgB.
  dIDP <=> dITP. ATP + dIDP <=> ADP + dITP (R03530, EC 2.7.4.6). Catalysed by nucleoside-diphosphate kinase: ndk.
  dITP => 2'-Deoxyinosine 5'-phosphate. dITP + H2O <=> 2'-Deoxyinosine 5'-phosphate + Diphosphate (R03531, EC 3.6.1.66). Catalysed by XTP/dITP diphosphohydrolase: rdgB.
  3'-AMP => Adenosine. 3'-AMP + H2O <=> Adenosine + Orthophosphate (R01562, EC 3.1.3.6). Catalysed by 5'/3'-nucleotidase: surE.
  Guanosine 3'-phosphate => Guanosine. Guanosine 3'-phosphate + H2O <=> Guanosine + Orthophosphate (R02148, EC 3.1.3.6). Catalysed by 5'/3'-nucleotidase: surE.

## Modules complete in this genome
  De novo purine biosynthesis, PRPP + glutamine => IMP (M00048)
  Adenine ribonucleotide biosynthesis, IMP => ADP,ATP (M00049)
  Guanine ribonucleotide biosynthesis, IMP => GDP,GTP (M00050)
